Predicted complex EDA-IL9R-PCDHB1-PPIB and others
Organism: Homo sapiens
Complex Portal accession: CPX-23741

Components:
- PPIB (Peptidyl-prolyl cis-trans isomerase B, UniProt P23284)
- IL9R (Interleukin-9 receptor, UniProt Q01113)
- EDA (Ectodysplasin-A, UniProt Q92838)
- SMR3A (Submaxillary gland androgen-regulated protein 3A, UniProt Q99954)
- PCDHB1 (Protocadherin beta-1, UniProt Q9Y5F3)

hu.MAP: huMAP3_14866.1
Evidence: machine learning method evidence used in automatic assertion (ECO:0008004)